# O-Antigen repeat unit biosynthesis - Microbacterium albipurpureum
KEGG pathway malp00542
Organism: Microbacterium albipurpureum (Prokaryotes > Bacteria > Actinomycetota > Microbacterium)
The steps and any description are KEGG's general ones. This genome's genes are matched to them by orthology.
Class: Metabolism > Glycan biosynthesis and metabolism

[Genes]
- QSU92_14830: MraY family glycosyltransferase [K02851; EC 2.7.8.33, 2.7.8.35]
